# Tyrosine metabolism - Streptomyces nodosus
KEGG pathway snq00350
Organism: Streptomyces nodosus (Prokaryotes > Bacteria > Actinomycetota > Streptomyces)
Genes are placed on KEGG's reference pathway by orthology. The organism may not use every step.
Class: Metabolism > Amino acid metabolism

Tyrosine degradation, tyrosine => homogentisate (module M00044, partly present)
1) L-Tyrosine <=> 3-(4-Hydroxyphenyl)pyruvate. L-Tyrosine + 2-Oxoglutarate <=> 3-(4-Hydroxyphenyl)pyruvate + L-Glutamate (R00734, EC 2.6.1.1, 2.6.1.9). Catalysed by aspartate aminotransferase: CP978_19870; histidinol-phosphate aminotransferase: CP978_08890, CP978_09910, hisC (CP978_17170).
2) 3-(4-Hydroxyphenyl)pyruvate => Homogentisate. 3-(4-Hydroxyphenyl)pyruvate + Oxygen <=> Homogentisate + CO2 (R02521, EC 1.13.11.27). Catalysed by 4-hydroxyphenylpyruvate dioxygenase: hppD (CP978_13510).
3) Homogentisate => 4-Maleylacetoacetate. Homogentisate + Oxygen <=> 4-Maleylacetoacetate (R02519, EC 1.13.11.5). Catalysed by homogentisate 1,2-dioxygenase: CP978_08150.
4) 4-Maleylacetoacetate => 4-Fumarylacetoacetate. Reaction R03181. No gene is listed for this step.
5) 4-Fumarylacetoacetate => Acetoacetate + Fumarate. Acetoacetate + Fumarate <=> 4-Fumarylacetoacetate + H2O (R01364, EC 3.7.1.2). Catalysed by fumarylacetoacetase: fahA (CP978_19635).

Further reactions
- 5-Carboxymethyl-2-hydroxymuconate <=> 5-Carboxy-2-oxohept-3-enedioate (R04379, EC 5.3.3.10). Catalysed by 5-carboxymethyl-2-hydroxymuconate isomerase: CP978_10660.
- 2,5-Dihydroxybenzoate => Maleylpyruvate. 2,5-Dihydroxybenzoate + Oxygen <=> Maleylpyruvate (R02656, EC 1.13.11.4). Catalysed by gentisate 1,2-dioxygenase: CP978_25575.
- Maleylpyruvate <=> 3-Fumarylpyruvate (R03868, EC 5.2.1.4). Catalysed by maleylpyruvate isomerase: CP978_09475, CP978_25585.
- 3-Fumarylpyruvate => Pyruvate + Fumarate. 3-Fumarylpyruvate + H2O <=> Fumarate + Pyruvate (R01085, EC 3.7.1.5). Catalysed by acylpyruvate hydrolase: CP978_25580.
- 2,4-Dihydroxyhept-2-enedioate => Succinate semialdehyde. Succinate semialdehyde + Pyruvate <=> 2,4-Dihydroxyhept-2-enedioate (R01647, EC 4.1.2.52). Catalysed by 4-hydroxy-2-oxoheptanedioate aldolase: CP978_01400.
- Succinate semialdehyde => Succinate. Succinate semialdehyde + NAD+ + H2O <=> Succinate + NADH + H+ (R00713, EC 1.2.1.16). Catalysed by succinate-semialdehyde dehydrogenase / glutarate-semialdehyde dehydrogenase: CP978_00975, CP978_01485, CP978_05705, CP978_20460.
- Succinate semialdehyde => Succinate. Succinate semialdehyde + NADP+ + H2O <=> Succinate + NADPH + H+ (R00714, EC 1.2.1.16, 1.2.1.79). Catalysed by succinate-semialdehyde dehydrogenase / glutarate-semialdehyde dehydrogenase: CP978_00975, CP978_01485, CP978_05705, CP978_20460.
- 3,4-Dihydroxyphenylethyleneglycol <=> 3,4-Dihydroxymandelaldehyde. 3,4-Dihydroxyphenylethyleneglycol + NAD+ <=> 3,4-Dihydroxymandelaldehyde + NADH + H+ (R04880, EC 1.1.1.1). Catalysed by alcohol dehydrogenase: CP978_24320; alcohol dehydrogenase, propanol-preferring: CP978_04225, CP978_04630.

Compounds on the reference map, across all species
Pyruvate; Succinate; L-Tyrosine; Fumarate; Phenol; Acetoacetate; Succinate semialdehyde; 3,4-Dihydroxy-L-phenylalanine; Tyramine; Hydroquinone; Homogentisate; L-Noradrenaline; 2,5-Dihydroxybenzoate; 4-Hydroxyphenylacetate; L-Adrenaline; 4-Coumarate; Dopaquinone; 4-Maleylacetoacetate; 3,5-Diiodo-L-tyrosine; 4-Fumarylacetoacetate; 3,4-Dihydroxyphenylacetate; 3-(4-Hydroxyphenyl)pyruvate; Maleic acid; L-Dopachrome; Thyroxine; Rosmarinate; Maleylpyruvate; N-Methyltyramine; Triiodothyronine; 3-Fumarylpyruvate; 3-Iodo-L-tyrosine; 2-Oxohept-3-enedioate; 4-Chlorophenylacetate; Dopamine; 4-Hydroxyphenylacetaldehyde; (R)-3-(4-Hydroxyphenyl)lactate; 3,4-Dihydroxyphenylacetaldehyde; 3-(3,4-Dihydroxyphenyl)pyruvate; 5-Carboxy-2-oxohept-3-enedioate; 5,6-Dihydroxyindole-2-carboxylate; 5-Carboxymethyl-2-hydroxymuconate; 3-Amino-3-(4-hydroxyphenyl)propanoate; 2-Hydroxy-5-carboxymethylmuconate semialdehyde; 4-(L-Alanin-3-yl)-2-hydroxy-cis,cis-muconate 6-semialdehyde; 5-(L-Alanin-3-yl)-2-hydroxy-cis,cis-muconate 6-semialdehyde; 4-Hydroxyphenylacetyl-CoA; 2-Hydroxy-3-(4-hydroxyphenyl)propenoate; 3,4-Dihydroxyphenylethyleneglycol; 3,4-Dihydroxymandelaldehyde; 5,6-Dihydroxyindole; Indole-5,6-quinone; 3,4-Dihydroxymandelate; 3-Methoxy-4-hydroxyphenylacetaldehyde; Homovanillate; 3-Methoxy-4-hydroxyphenylglycolaldehyde; 3-Methoxy-4-hydroxymandelate; Gentisate aldehyde; 3-Methoxytyramine; L-Metanephrine; L-Normetanephrine; 3-Hydroxyphenylacetate; 3-Methoxy-4-hydroxyphenylethyleneglycol; 4-Hydroxyphenylacetylglutamic acid; p-Hydroxyphenylacetylglycine; 2-Hydroxyhepta-2,4-dienedioate; 2-Carboxy-2,3-dihydro-5,6-dihydroxyindole; 4-Hydroxyphenylethanol; Salidroside; Stizolobate; Stizolobinate; Hordenine; 2,4-Dihydroxyhept-2-enedioate; 3,4-Dihydroxyphenylpropanoate; Cysteinyldopa; Phaeomelanin; Eumelanin; 5,6-Indolequinone-2-carboxylic acid; (R)-3-(3,4-Dihydroxyphenyl)lactate

Related pathways
- Citrate cycle (TCA cycle); Phenylalanine metabolism; Phenylalanine, tyrosine and tryptophan biosynthesis; Pyruvate metabolism; Dioxin degradation; Butanoate metabolism
